Glutathione biosynthesis in Rodentibacter ratti

Class: Sulfur metabolism. Proteins placed by automatic annotation (unreviewed entries).

Sub-pathway: glutathione from L-cysteine and L-glutamate
Step 1 of 2: glutamate--cysteine ligase (EC 6.3.2.2); glutathione synthase (EC 6.3.2.3). Genes: gshAB (BKG92_00425, A0A1V3L326)
  L-cysteine + L-glutamate + ATP = gamma-L-glutamyl-L-cysteine + ADP + phosphate + H(+) [RHEA:13285]
  gamma-L-glutamyl-L-cysteine + glycine + ATP = glutathione + ADP + phosphate + H(+) [RHEA:13557]
